One subsystem of EMBL GEMs Kluyvera ascorbata ATCC 33433, a genome-scale metabolic model of Kluyvera ascorbata ATCC 33433: 9 reactions and 6 genes.
The model file names no subsystems; reactions are grouped by the subsystem or pathway that their identifiers have in BiGG, VMH, KEGG or MetaCyc, so a group may be only a fragment of its pathway.

reaction | equation | compartment | EC | gene rule | PMID
4-(2-Aminoethyl)-1,2-benzenediol:oxygen oxidoreductase(deaminating)(flavin-containing) | Dopamine + H2O + O2 -> 3,4-Dihydroxyphenylacetaldehyde + Hydrogen peroxide + Ammonium | periplasm | 1.4.99.4 | WP_035897374.1 | -
Carbamate kinase | ATP + CO2 + Ammonium <-> ADP + Carbamoyl phosphate + 2 H+ | cytosol | 2.7.2.2 | WP_035891893.1 | -
Cyanate aminohydrolase | Cyanate + 3 H+ + Bicarbonate -> 2 CO2 + Ammonium | cytosol | 4.2.1.104 | - | -
NADH:flavorubredoxin oxidoreductase | H+ + NADH + 2 Nitric oxide -> H2O + Nitrous oxide + NAD+ | cytosol | 1.7.1.14 | WP_035892546.1 and WP_035892548.1 | -
Nitric oxide dioxygenase | NADH + 2 Nitric oxide + 2 O2 -> H+ + NAD+ + 2 Nitrate | cytosol | 1.14.12.17 | hmpA [WP_035891342_1] | -
Ferredoxin-nitrate reductase | 2 H+ + Nitrate + 2 Reduced ferredoxin -> H2O + Nitrite + 2 Oxidized ferredoxin | cytosol | 1.7.7.2 | WP_035895591.1 | -
Nitric oxide dioxygenase | NADPH + 2 Nitric oxide + 2 O2 -> H+ + NADP+ + 2 Nitrate | cytosol | 1.14.12.17 | hmpA [WP_035891342_1] | -
Phenethylamine oxidase | H2O + O2 + Phenethylamine -> Hydrogen peroxide + Ammonium + Phenylacetaldehyde | periplasm | 1.4.3.6 | WP_035897374.1 | -
Tyramine:oxygen oxidoreductase(deaminating)(flavin-containing) (periplasm) | H2O + O2 + Tyramine -> 4-Hydroxyphenylacetaldehyde + Hydrogen peroxide + Ammonium | periplasm | 1.4.99.4 | WP_035897374.1 | -

Subsystem: Nitrogen metabolism